L-leucine biosynthesis in Tsukamurella paurometabola DSM 20162

Class: Amino-acid biosynthesis. Proteins placed by automatic annotation (unreviewed entries).

Sub-pathway: L-leucine from 3-methyl-2-oxobutanoate
Step 1 of 4: 2-isopropylmalate synthase (EC 2.3.3.13). Genes: leuA (Tpau_3988, D5UN64)
  3-methyl-2-oxobutanoate + acetyl-CoA + H2O = (2S)-2-isopropylmalate + CoA + H(+) [RHEA:21524]
Step 2 of 4: 3-isopropylmalate dehydratase (EC 4.2.1.33). Genes: leuD (Tpau_2847, D5UTG0), leuC (Tpau_2848, D5UTG1)
  (2R,3S)-3-isopropylmalate = (2S)-2-isopropylmalate [RHEA:32287]
Step 3 of 4: 3-isopropylmalate dehydrogenase (EC 1.1.1.85). Genes: leuB (Tpau_2855, D5UTG8)
  (2R,3S)-3-isopropylmalate + NAD(+) = 4-methyl-2-oxopentanoate + CO2 + NADH [RHEA:32271]
Step 4 of 4: branched-chain-amino-acid transaminase (EC 2.6.1.42). Genes: Tpau_1524 (D5UXQ5)
  L-leucine + 2-oxoglutarate = 4-methyl-2-oxopentanoate + L-glutamate [RHEA:18321]
  L-valine + 2-oxoglutarate = 3-methyl-2-oxobutanoate + L-glutamate [RHEA:24813]
  L-isoleucine + 2-oxoglutarate = (S)-3-methyl-2-oxopentanoate + L-glutamate [RHEA:24801]
